Chorismate biosynthesis in Anaerofustis stercorihominis DSM 17244

Class: Metabolic intermediate biosynthesis. Proteins placed by automatic annotation (unreviewed entries).

Sub-pathway: chorismate from D-erythrose 4-phosphate and phosphoenolpyruvate
Step 2 of 7: 3-dehydroquinate synthase (EC 4.2.3.4). Genes: aroB (ANASTE_00846, B1C7Z2)
  7-phospho-2-dehydro-3-deoxy-D-arabino-heptonate = 3-dehydroquinate + phosphate [RHEA:21968]
Step 3 of 7: 3-dehydroquinate dehydratase (EC 4.2.1.10). Genes: aroQ (ANASTE_00643, B1C7E1)
  3-dehydroquinate = 3-dehydroshikimate + H2O [RHEA:21096]
Step 4 of 7: shikimate dehydrogenase (NADP(+)) (EC 1.1.1.25). Genes: aroE (ANASTE_00842, B1C7Y8)
  shikimate + NADP(+) = 3-dehydroshikimate + NADPH + H(+) [RHEA:17737]
Step 5 of 7: shikimate kinase (EC 2.7.1.71). Genes: aroK (ANASTE_00841, B1C7Y7)
  shikimate + ATP = 3-phosphoshikimate + ADP + H(+) [RHEA:13121]
Step 6 of 7: 3-phosphoshikimate 1-carboxyvinyltransferase (EC 2.5.1.19). Genes: aroA (ANASTE_00845, B1C7Z1), ANASTE_01235 (B1CB86)
  3-phosphoshikimate + phosphoenolpyruvate = 5-O-(1-carboxyvinyl)-3-phosphoshikimate + phosphate [RHEA:21256]
Step 7 of 7: chorismate synthase (EC 4.2.3.5). Genes: aroC (ANASTE_00844, B1C7Z0)
  5-O-(1-carboxyvinyl)-3-phosphoshikimate = chorismate + phosphate [RHEA:21020]
